EMBL GEMs Paenibacillus apiarius NRRL B 23460: Central Metabolism
Organism: Paenibacillus apiarius NRRL B 23460
4 reactions and 6 genes.
The model file names no subsystems; reactions are grouped by the subsystem or pathway that their identifiers have in BiGG, VMH, KEGG or MetaCyc, so a group may be only a fragment of its pathway.

1. Gamma-hydroxybutyrate dehydrogenase (NADPH), EC 1.1.1.-, 1.1.1.
   H+ + NADPH + Succinic semialdehyde <=> Gamma-hydroxybutyrate + NADP+  (cytosol)
   Genes: WP_087435704.1

2. Inositol 2-dehydrogenase, EC 1.1.1.18
   Myo-Inositol + NAD+ => H+ + NADH + 2-Inosose  (cytosol)
   Genes: WP_087431765.1 or WP_087434259.1 or WP_087435521.1

3. 3-oxoacid CoA-transferase (Succinyl-CoA: acetoacetate), EC 2.8.3.5
   Acetoacetate + Succinyl-CoA => Acetoacetyl-CoA + Succinate  (cytosol)
   Genes: WP_087435928.1

4. Pyruvate,phosphate dikinase., EC 2.7.9.1
   ATP + Phosphate + Pyruvate => AMP + H+ + Phosphoenolpyruvate + Diphosphate  (cytosol)
   Genes: WP_087433407.1

Genes: WP_087435704.1, WP_087431765.1, WP_087434259.1, WP_087435521.1, WP_087435928.1, WP_087433407.1